Molybdopterin biosynthesis in Maritalea mobilis

Class: Cofactor biosynthesis. Proteins placed by automatic annotation (unreviewed entries).

Member: molybdopterin synthase (EC 2.8.1.12). Genes: ATL17_0943 (A0A4R6VVX5)
  2 [molybdopterin-synthase sulfur-carrier protein]-C-terminal-Gly-aminoethanethioate + cyclic pyranopterin phosphate + H2O = molybdopterin + 2 [molybdopterin-synthase sulfur-carrier protein]-C-terminal Gly-Gly + 2 H(+) [RHEA:26333]
Member: molybdopterin molybdotransferase (EC 2.10.1.1). Genes: ATL17_0341 (A0A4V3DBE9)
  adenylyl-molybdopterin + molybdate = Mo-molybdopterin + AMP + H(+) [RHEA:35047]
Member: GTP 3',8-cyclase (EC 4.1.99.22). Genes: moaA (ATL17_1740, A0A4R6VNE3)
  GTP + AH2 + S-adenosyl-L-methionine = (8S)-3',8-cyclo-7,8-dihydroguanosine 5'-triphosphate + 5'-deoxyadenosine + L-methionine + A + H(+) [RHEA:49576]
Member: cyclic pyranopterin monophosphate synthase (EC 4.6.1.17). Genes: moaC (ATL17_0340, A0A4R6VUE7)
  (8S)-3',8-cyclo-7,8-dihydroguanosine 5'-triphosphate = cyclic pyranopterin phosphate + diphosphate [RHEA:49580]
Other members. Genes: ATL17_1924 (A0A4R6VKE3)
